Organism: Prunus avium

Inferred computationally, by protein orthology, from the curated rice pathway; names of forms and residue numbers follow that pathway's proteins.

Steps:

Reaction 1: Homoserine O-acetyltransferase
Reaction: homoserine + Ac-CoA => O-acetyl-L-homoserine + CoA-SH
Takes place in: cytosol
Catalysed by: homoserine O-acetyltransferase, homoserine O-acetyltransferase activity (EC 2.3.1.31)
Where:
  homoserine = L-homoserine
  Ac-CoA = acetyl-CoA(4-)
  CoA-SH = coenzyme A(4-)
  homoserine O-acetyltransferase = any of Homologues of hydrolase (LOC_OS02G47780.1), Homologues of hydrolase (LOC_OS01G44960.1)
  Homologues of hydrolase (LOC_OS02G47780.1) = any of LOC110770045, Pav_sc0000099.1_g720.1.mk
  Homologues of hydrolase (LOC_OS01G44960.1) = any of Pav_sc0000099.1_g720.1.mk, LOC110747549, LOC110770045

Members (3): LOC110747549, LOC110770045, Pav_sc0000099.1_g720.1.mk

These steps make up the pathway: Homocysteine biosynthesis
Plant Reactome R-PAV-1119450; GO: obsolete homocysteine biosynthetic process (GO:0071268)

Part of: Amino acid biosynthesis